Fatty acid beta-oxidation in Fusarium phyllophilum

Class: Lipid metabolism. Proteins placed by automatic annotation (unreviewed entries).

Member: enoyl-CoA hydratase 2 (EC 4.2.1.119); (3R)-hydroxyacyl-CoA dehydrogenase (EC 1.1.1.n12). Genes: FPHYL_1809 (A0A8H5K8R3)
  a (3R)-3-hydroxyacyl-CoA = a (2E)-enoyl-CoA + H2O [RHEA:26526]
  a (3R)-3-hydroxyacyl-CoA + NAD(+) = a 3-oxoacyl-CoA + NADH + H(+) [RHEA:32711]
Other members. Genes: FPHYL_13688 (A0A8H5IBE4)
